Organism: Orlajensenia leifsoniae. Proteins placed by automatic annotation (unreviewed entries).

Sub-pathway: NH(3) and pyruvate from L-alanine
Step 1 of 1: alanine dehydrogenase (EC 1.4.1.1). Genes: ald (E4M00_13655, A0A4Y9QVU9)
  L-alanine + NAD(+) + H2O = pyruvate + NH4(+) + NADH + H(+) [RHEA:18405]

Pathway: L-alanine degradation via dehydrogenase pathway (amino-acid degradation) in Orlajensenia leifsoniae.
